Folate biosynthesis - Desulfobulbus oralis
KEGG pathway deo00790
Organism: Desulfobulbus oralis (Prokaryotes > Bacteria > Thermodesulfobacteriota > Desulfobulbus)
Derived from the reference map by orthology, which does not show that the pathway is active here.
Class: Metabolism > Metabolism of cofactors and vitamins

PreQ1 biosynthesis, GTP => 7-Aminomethyl-7-deazaguanine (module M00988, partly present)
1. GTP => Formamidopyrimidine nucleoside triphosphate. GTP + H2O <=> Formamidopyrimidine nucleoside triphosphate (R00428, EC 3.5.4.16). Catalysed by GTP cyclohydrolase IB: CAY53_11965, CAY53_02750.
2. Formamidopyrimidine nucleoside triphosphate => 2,5-Diaminopyrimidine nucleoside triphosphate. Formamidopyrimidine nucleoside triphosphate + H2O <=> 2,5-Diaminopyrimidine nucleoside triphosphate + Formate (R05046, EC 3.5.4.16). Catalysed by GTP cyclohydrolase IB: CAY53_11965, CAY53_02750.
3. 2,5-Diaminopyrimidine nucleoside triphosphate <=> 2,5-Diamino-6-(5'-triphosphoryl-3',4'-trihydroxy-2'-oxopentyl)-amino-4-oxopyrimidine (R05048, EC 3.5.4.16). Catalysed by GTP cyclohydrolase IB: CAY53_11965, CAY53_02750.
4. 2,5-Diamino-6-(5'-triphosphoryl-3',4'-trihydroxy-2'-oxopentyl)-amino-4-oxopyrimidine => 7,8-Dihydroneopterin 3'-triphosphate. 7,8-Dihydroneopterin 3'-triphosphate + H2O <=> 2,5-Diamino-6-(5'-triphosphoryl-3',4'-trihydroxy-2'-oxopentyl)-amino-4-oxopyrimidine (R04639, EC 3.5.4.16). Catalysed by GTP cyclohydrolase IB: CAY53_11965, CAY53_02750.
5. 7,8-Dihydroneopterin 3'-triphosphate => 6-Carboxy-5,6,7,8-tetrahydropterin. Reaction R09959. No gene is listed for this step.
6. 6-Carboxy-5,6,7,8-tetrahydropterin => 7-Carboxy-7-carbaguanine. 6-Carboxy-5,6,7,8-tetrahydropterin <=> 7-Carboxy-7-carbaguanine + Ammonia (R10002, EC 4.3.99.3). Catalysed by 7-carboxy-7-deazaguanine synthase: CAY53_06315.
7. 7-Carboxy-7-carbaguanine => 7-Cyano-7-carbaguanine. 2 ATP + Ammonia + 7-Carboxy-7-carbaguanine <=> 2 AMP + 2 Diphosphate + 7-Cyano-7-carbaguanine (R09978, EC 6.3.4.20). Catalysed by 7-cyano-7-deazaguanine synthase: CAY53_12085.
8. 7-Cyano-7-carbaguanine => 7-Aminomethyl-7-carbaguanine. Reaction R07605. No gene is listed for this step.

Further reactions
  6-(Hydroxymethyl)-7,8-dihydropterin => 6-Hydroxymethyl-7,8-dihydropterin diphosphate. ATP + 6-(Hydroxymethyl)-7,8-dihydropterin <=> AMP + 6-Hydroxymethyl-7,8-dihydropterin diphosphate (R03503, EC 2.7.6.3). Catalysed by 2-amino-4-hydroxy-6-hydroxymethyldihydropteridine diphosphokinase: CAY53_07900.
  6-(Hydroxymethyl)-7,8-dihydropterin => Dihydropteroate. 6-(Hydroxymethyl)-7,8-dihydropterin + 4-Aminobenzoate <=> Dihydropteroate + H2O (R03066, EC 2.5.1.15). Catalysed by dihydropteroate synthase: CAY53_06210.
  6-Hydroxymethyl-7,8-dihydropterin diphosphate => Dihydropteroate. 6-Hydroxymethyl-7,8-dihydropterin diphosphate + 4-Aminobenzoate <=> Diphosphate + Dihydropteroate (R03067, EC 2.5.1.15). Catalysed by dihydropteroate synthase: CAY53_06210.
  Dihydropteroate => Dihydrofolate. ATP + Dihydropteroate + L-Glutamate <=> ADP + Orthophosphate + Dihydrofolate (R02237, EC 6.3.2.12, 6.3.2.17). Catalysed by dihydrofolate synthase / folylpolyglutamate synthase: CAY53_02700.
  GTP => 2,5-Diamino-6-(5-phospho-D-ribosylamino)pyrimidin-4(3H)-one. GTP + 4 H2O <=> Formate + 2,5-Diamino-6-(5-phospho-D-ribosylamino)pyrimidin-4(3H)-one + 2 Orthophosphate (R00425, EC 3.5.4.25). Catalysed by 3,4-dihydroxy 2-butanone 4-phosphate synthase / GTP cyclohydrolase II: CAY53_00070.
  GTP => (8S)-3',8-Cyclo-7,8-dihydroguanosine 5'-triphosphate. GTP + S-Adenosyl-L-methionine + Reduced acceptor <=> (8S)-3',8-Cyclo-7,8-dihydroguanosine 5'-triphosphate + 5'-Deoxyadenosine + L-Methionine + Acceptor (R09394, EC 4.1.99.22). Catalysed by GTP 3',8-cyclase: CAY53_03210.
  (8S)-3',8-Cyclo-7,8-dihydroguanosine 5'-triphosphate => Precursor Z. (8S)-3',8-Cyclo-7,8-dihydroguanosine 5'-triphosphate + H2O <=> Precursor Z + Diphosphate (R11372, EC 4.6.1.17). Catalysed by cyclic pyranopterin monophosphate synthase: CAY53_03205.
  Molybdopterin => Adenylated molybdopterin. ATP + Molybdopterin <=> Diphosphate + Adenylated molybdopterin (R09726, EC 2.7.7.75). Catalysed by molybdopterin adenylyltransferase: CAY53_03200.
  4-(beta-D-Ribofuranosyl)aniline 5'-phosphate + 6-Hydroxymethyl-7,8-dihydropterin diphosphate => N-[(7,8-Dihydropterin-6-yl)methyl]-4-(beta-D-ribofuranosyl)aniline 5'-phosphate. 6-Hydroxymethyl-7,8-dihydropterin diphosphate + 4-(beta-D-Ribofuranosyl)aniline 5'-phosphate <=> N-[(7,8-Dihydropterin-6-yl)methyl]-4-(beta-D-ribofuranosyl)aniline 5'-phosphate + Diphosphate (R10339, EC 2.5.1.105). Catalysed by 7,8-dihydropterin-6-yl-methyl-4-(beta-D-ribofuranosyl)aminobenzene 5'-phosphate synthase: CAY53_07070.
  Tetrahydrofolate <=> THF-L-glutamate. ATP + Tetrahydrofolate + L-Glutamate <=> ADP + Orthophosphate + THF-L-glutamate (R00942, EC 6.3.2.17). Catalysed by dihydrofolate synthase / folylpolyglutamate synthase: CAY53_02700.
  THF-polyglutamate <=> THF-polyglutamate. ATP + THF-polyglutamate(n) + L-Glutamate <=> ADP + Orthophosphate + THF-polyglutamate(n+1) (R04241, EC 6.3.2.17). Catalysed by dihydrofolate synthase / folylpolyglutamate synthase: CAY53_02700.
